Organism: Mikania micrantha. Proteins placed by automatic annotation (unreviewed entries).

Member: 3-hydroxyisobutyrate dehydrogenase (EC 1.1.1.31). Genes: E3N88_34122 (A0A5N6MEQ4)
  3-hydroxy-2-methylpropanoate + NAD(+) = 2-methyl-3-oxopropanoate + NADH + H(+) [RHEA:17681]

Pathway: L-valine degradation (amino-acid degradation) in Mikania micrantha.
